A KEGG organism pathway
Organism: Vescimonas fastidiosa (Prokaryotes > Bacteria > Clostridia > Vescimonas)
The steps and any description are KEGG's general ones. This genome's genes are matched to them by orthology.

[Reaction sequence 1]
(1) 5-(2-Hydroxyethyl)-4-methylthiazole => 4-Methyl-5-(2-phosphooxyethyl)thiazole. ATP + 5-(2-Hydroxyethyl)-4-methylthiazole <=> ADP + 4-Methyl-5-(2-phosphooxyethyl)thiazole (R04448, EC 2.7.1.50). Catalysed by hydroxyethylthiazole kinase: thiM2 (MM35RIKEN_03190).
(2) New starting compound: 4-Amino-5-hydroxymethyl-2-methylpyrimidine => 4-Amino-2-methyl-5-(phosphooxymethyl)pyrimidine. ATP + 4-Amino-5-hydroxymethyl-2-methylpyrimidine <=> ADP + 4-Amino-2-methyl-5-(phosphooxymethyl)pyrimidine (R03471, EC 2.7.1.49). Catalysed by hydroxymethylpyrimidine/phosphomethylpyrimidine kinase: thiK (MM35RIKEN_03170).
(3) 4-Amino-2-methyl-5-(phosphooxymethyl)pyrimidine => 4-Amino-5-hydroxymethyl-2-methylpyrimidine diphosphate. ATP + 4-Amino-2-methyl-5-(phosphooxymethyl)pyrimidine <=> ADP + 4-Amino-5-hydroxymethyl-2-methylpyrimidine diphosphate (R04509, EC 2.7.4.7). Catalysed by hydroxymethylpyrimidine/phosphomethylpyrimidine kinase: thiK.
(4) 4-Amino-5-hydroxymethyl-2-methylpyrimidine diphosphate + 4-Methyl-5-(2-phosphooxyethyl)thiazole => Thiamin monophosphate. 4-Amino-5-hydroxymethyl-2-methylpyrimidine diphosphate + 4-Methyl-5-(2-phosphooxyethyl)thiazole <=> Diphosphate + Thiamin monophosphate (R03223, EC 2.5.1.3). Catalysed by thiamine-phosphate pyrophosphorylase: thiE2 (MM35RIKEN_03180).

[Further reactions]
Adenylyl-[sulfur-carrier protein] => Thiocarboxy-[sulfur-carrier protein]. [Enzyme]-S-sulfanylcysteine + Adenylyl-[sulfur-carrier protein] + Reduced acceptor <=> AMP + Thiocarboxy-[sulfur-carrier protein] + [Enzyme]-cysteine + Acceptor (R07461, EC 2.8.1.4). Catalysed by tRNA uracil 4-sulfurtransferase: thiI (MM35RIKEN_18130).
4-Amino-5-hydroxymethyl-2-methylpyrimidine diphosphate + 2-(2-Carboxy-4-methylthiazol-5-yl)ethyl phosphate => Thiamin monophosphate. 4-Amino-5-hydroxymethyl-2-methylpyrimidine diphosphate + 2-(2-Carboxy-4-methylthiazol-5-yl)ethyl phosphate <=> Thiamin monophosphate + Diphosphate + CO2 (R10712, EC 2.5.1.3). Catalysed by thiamine-phosphate pyrophosphorylase: thiE2.
Thiamin monophosphate => Thiamine. Thiamin monophosphate + H2O <=> Thiamine + Orthophosphate (R02135, EC 3.1.3.100). Catalysed by ribosome biogenesis GTPase / thiamine phosphate phosphatase: rsgA (MM35RIKEN_05470).
Thiamine => Thiamin diphosphate. ATP + Thiamine <=> AMP + Thiamin diphosphate (R00619, EC 2.7.6.2). Catalysed by thiamine pyrophosphokinase: MM35RIKEN_02300.
Thiamin diphosphate => Thiamin monophosphate. Thiamin diphosphate + H2O <=> Thiamin monophosphate + Orthophosphate (R00615, EC 3.6.1.15, 3.6.1.-). Catalysed by nucleoside-triphosphatase: MM35RIKEN_05770; ribosome biogenesis GTPase / thiamine phosphate phosphatase: rsgA.
Thiamin diphosphate => Thiamin triphosphate. Thiamin diphosphate + ADP <=> Thiamin triphosphate + AMP (R11319, EC 2.7.4.3). Catalysed by adenylate kinase: MM35RIKEN_19210.
Thiamine => 4-Amino-5-hydroxymethyl-2-methylpyrimidine + 5-(2-Hydroxyethyl)-4-methylthiazole. Thiamine + H2O <=> 4-Amino-5-hydroxymethyl-2-methylpyrimidine + 5-(2-Hydroxyethyl)-4-methylthiazole + H+ (R02133, EC 3.5.99.2). Catalysed by thiaminase (transcriptional activator TenA): MM35RIKEN_03160.
4-Amino-5-aminomethyl-2-methylpyrimidine => 4-Amino-5-hydroxymethyl-2-methylpyrimidine. 4-Amino-5-aminomethyl-2-methylpyrimidine + H2O <=> 4-Amino-5-hydroxymethyl-2-methylpyrimidine + Ammonia (R09993, EC 3.5.99.2). Catalysed by thiaminase (transcriptional activator TenA): MM35RIKEN_03160.
D-Glyceraldehyde 3-phosphate + Pyruvate => 1-Deoxy-D-xylulose 5-phosphate. Pyruvate + D-Glyceraldehyde 3-phosphate <=> 1-Deoxy-D-xylulose 5-phosphate + CO2 (R05636, EC 2.2.1.7). Catalysed by 1-deoxy-D-xylulose-5-phosphate synthase: dxs (MM35RIKEN_06060).
[Enzyme]-cysteine + L-Cysteine => [Enzyme]-S-sulfanylcysteine. [Enzyme]-cysteine + L-Cysteine <=> [Enzyme]-S-sulfanylcysteine + L-Alanine (R07460, EC 2.8.1.7). Catalysed by cysteine desulfurase: MM35RIKEN_08950, iscS (MM35RIKEN_16130).

The pathway described above: Thiamine metabolism - Vescimonas fastidiosa
KEGG pathway vfa00730
Class: Metabolism > Metabolism of cofactors and vitamins

[Modules complete in this genome]
Thiamine salvage pathway, HMP/HET => TMP (M00899)
